Organism: Carpinus fangiana
Source: MapMan bin assignment (PLAZA 5.0)

Genes assigned to this bin (1):
- Cfa002719

MapMan bin: Protein biosynthesis > ribosome biogenesis > large ribosomal subunit (LSU) > LSU processome > pre-60S ribosomal subunit nuclear assembly > ARPF2-ARRS1 assembly complex > component ARRS1
Identifier: 17.1.2.2.1.11.2
Parent bin: Protein biosynthesis > ribosome biogenesis > large ribosomal subunit (LSU) > LSU processome > pre-60S ribosomal subunit nuclear assembly > ARPF2-ARRS1 assembly complex
